A KEGG organism pathway
Organism: Shewanella rhizosphaerae (Prokaryotes > Bacteria > other Gammaproteobacteria > Shewanella)
The steps and any description are KEGG's general ones. This genome's genes are matched to them by orthology.

Reaction sequence 1
Step 1: Oxaloacetate => Phosphoenolpyruvate. ATP + Oxaloacetate <=> ADP + Phosphoenolpyruvate + CO2 (R00341, EC 4.1.1.49). Catalysed by phosphoenolpyruvate carboxykinase (ATP): K0I63_18780.
Step 2: Phosphoenolpyruvate <=> 2-Phospho-D-glycerate. 2-Phospho-D-glycerate <=> Phosphoenolpyruvate + H2O (R00658, EC 4.2.1.11). Catalysed by enolase 1/2/3: eno (K0I63_06115).
Step 3: 2-Phospho-D-glycerate <=> 3-Phospho-D-glycerate (R01518, EC 5.4.2.12). Catalysed by 2,3-bisphosphoglycerate-independent phosphoglycerate mutase: gpmM (K0I63_19715).
Step 4: 3-Phospho-D-glycerate <=> 3-Phospho-D-glyceroyl phosphate. ATP + 3-Phospho-D-glycerate <=> ADP + 3-Phospho-D-glyceroyl phosphate (R01512, EC 2.7.2.3). Catalysed by phosphoglycerate kinase: K0I63_03885.
Step 5: 3-Phospho-D-glyceroyl phosphate <=> D-Glyceraldehyde 3-phosphate. D-Glyceraldehyde 3-phosphate + Orthophosphate + NAD+ <=> 3-Phospho-D-glyceroyl phosphate + NADH + H+ (R01061, EC 1.2.1.12). Catalysed by glyceraldehyde 3-phosphate dehydrogenase (phosphorylating): K0I63_10350, gap (K0I63_10360).
Step 6: D-Glyceraldehyde 3-phosphate <=> Glycerone phosphate (R01015, EC 5.3.1.1). Catalysed by triosephosphate isomerase (TIM): tpiA (K0I63_14650).
Step 7: Glycerone phosphate + D-Glyceraldehyde 3-phosphate <=> D-Fructose 1,6-bisphosphate. D-Fructose 1,6-bisphosphate <=> Glycerone phosphate + D-Glyceraldehyde 3-phosphate (R01068, EC 4.1.2.13). Catalysed by fructose-bisphosphate aldolase, class II: fba (K0I63_03890).
Step 8: D-Fructose 1,6-bisphosphate => D-Fructose 6-phosphate. D-Fructose 1,6-bisphosphate + H2O <=> D-Fructose 6-phosphate + Orthophosphate (R00762, EC 3.1.3.11). Catalysed by fructose-1,6-bisphosphatase I: K0I63_04010.

Reaction sequence 2
Step 1: Pyruvate + Thiamin diphosphate => 2-(alpha-Hydroxyethyl)thiamine diphosphate. Pyruvate + Thiamin diphosphate <=> 2-(alpha-Hydroxyethyl)thiamine diphosphate + CO2 (R00014, EC 1.2.4.1). Catalysed by pyruvate dehydrogenase E1 component: aceE (K0I63_17715).
Step 2: 2-(alpha-Hydroxyethyl)thiamine diphosphate + Enzyme N6-(lipoyl)lysine <=> [Dihydrolipoyllysine-residue acetyltransferase] S-acetyldihydrolipoyllysine + Thiamin diphosphate (R03270, EC 1.2.4.1). Catalysed by pyruvate dehydrogenase E1 component: aceE.
Step 3: [Dihydrolipoyllysine-residue acetyltransferase] S-acetyldihydrolipoyllysine <=> Acetyl-CoA + Enzyme N6-(dihydrolipoyl)lysine. Acetyl-CoA + Enzyme N6-(dihydrolipoyl)lysine <=> CoA + [Dihydrolipoyllysine-residue acetyltransferase] S-acetyldihydrolipoyllysine (R02569, EC 2.3.1.12). Catalysed by pyruvate dehydrogenase E2 component (dihydrolipoyllysine-residue acetyltransferase): aceF (K0I63_17710).
* Alternative to steps 1-3: Pyruvate => Acetyl-CoA. Pyruvate + CoA + NAD+ <=> Acetyl-CoA + CO2 + NADH + H+ (R00209, EC 1.2.1.104). Catalysed by pyruvate dehydrogenase E1 component: aceE; dihydrolipoyl dehydrogenase: lpdA (K0I63_17705); pyruvate dehydrogenase E2 component (dihydrolipoyllysine-residue acetyltransferase): aceF.
Step 4: Enzyme N6-(dihydrolipoyl)lysine <=> Enzyme N6-(lipoyl)lysine. Enzyme N6-(dihydrolipoyl)lysine + NAD+ <=> Enzyme N6-(lipoyl)lysine + NADH + H+ (R07618, EC 1.8.1.4). Catalysed by dihydrolipoyl dehydrogenase: lpdA.

Reaction sequence 3 (genes listed for only part of it)
Step 1: alpha-D-Glucose => alpha-D-Glucose 6-phosphate. Reaction R01786 or R02189 or R09085. No gene is listed for this step.
Step 2: alpha-D-Glucose 6-phosphate <=> D-Fructose 6-phosphate (R13199, EC 5.3.1.9). Catalysed by glucose-6-phosphate isomerase: pgi (K0I63_05505).
Step 3: D-Fructose 6-phosphate => D-Fructose 1,6-bisphosphate. Reaction R00756 or R05805. No gene is listed for this step.
Step 4: D-Fructose 1,6-bisphosphate <=> Glycerone phosphate + D-Glyceraldehyde 3-phosphate. Reaction R01068 (fba), as in step 7 of reaction sequence 1.
Step 5: Glycerone phosphate <=> D-Glyceraldehyde 3-phosphate. Reaction R01015 (tpiA), as in step 6 of reaction sequence 1.
Step 6: D-Glyceraldehyde 3-phosphate <=> 3-Phospho-D-glyceroyl phosphate. Reaction R01061 (K0I63_10350, gap), as in step 5 of reaction sequence 1.
Step 7: 3-Phospho-D-glyceroyl phosphate <=> 3-Phospho-D-glycerate. Reaction R01512 (K0I63_03885), as in step 4 of reaction sequence 1.
Step 8: 3-Phospho-D-glycerate <=> 2-Phospho-D-glycerate. Reaction R01518 (gpmM), as in step 3 of reaction sequence 1.
Step 9: 2-Phospho-D-glycerate <=> Phosphoenolpyruvate. Reaction R00658 (eno), as in step 2 of reaction sequence 1.
Step 10: Phosphoenolpyruvate => Pyruvate. ATP + Pyruvate <=> ADP + Phosphoenolpyruvate (R00200, EC 2.7.1.40). Catalysed by pyruvate kinase: pyk (K0I63_10605).

Further reactions
* alpha-D-Glucose <=> beta-D-Glucose (R01602, EC 5.1.3.3). Catalysed by aldose 1-epimerase: K0I63_16895.
* alpha-D-Glucose 6-phosphate <=> beta-D-Glucose 6-phosphate (R02739, EC 5.1.3.15, 5.3.1.9). Catalysed by glucose-6-phosphate 1-epimerase: K0I63_11230; glucose-6-phosphate isomerase: pgi.
* alpha-D-Glucose 6-phosphate <=> beta-D-Fructose 6-phosphate (R02740, EC 5.3.1.9). Catalysed by glucose-6-phosphate isomerase: pgi.
* Pyruvate <=> Phosphoenolpyruvate. ATP + Pyruvate + H2O <=> AMP + Phosphoenolpyruvate + Orthophosphate (R00199, EC 2.7.9.2). Catalysed by pyruvate, water dikinase: ppsA (K0I63_07940).
* Acetate => Acetyl-CoA. ATP + Acetate + CoA <=> AMP + Diphosphate + Acetyl-CoA (R00235, EC 6.2.1.1). Catalysed by acetyl-CoA synthetase: acs (K0I63_07875).
* Acetaldehyde <=> Acetate. Acetaldehyde + NADP+ + H2O <=> Acetate + NADPH + H+ (R00711, EC 1.2.1.-). Catalysed by aldehyde dehydrogenase: K0I63_18510.
* Ethanol <=> Acetaldehyde. Ethanol + NAD+ <=> Acetaldehyde + NADH + H+ (R00754, EC 1.1.1.1). Catalysed by S-(hydroxymethyl)glutathione dehydrogenase / alcohol dehydrogenase: K0I63_07910; acetaldehyde dehydrogenase / alcohol dehydrogenase: adhE (K0I63_09870); alcohol dehydrogenase: yiaY (K0I63_05920).
* D-Glucose 1-phosphate <=> alpha-D-Glucose 6-phosphate (R00959, EC 5.4.2.2). Catalysed by phosphoglucomutase: pgm (K0I63_09930).
* D-Glucose => alpha-D-Glucose 6-phosphate. Protein N(pi)-phospho-L-histidine + D-Glucose <=> Protein histidine + alpha-D-Glucose 6-phosphate (R02738, EC 2.7.1.199). Catalysed by sugar PTS system EIIA component: crr (K0I63_09635); glucose PTS system EIICB or EIICBA component: K0I63_13665.
* Salicin => Salicin 6-phosphate. Protein N(pi)-phospho-L-histidine + Salicin <=> Protein histidine + Salicin 6-phosphate (R04394, EC 2.7.1.-). Catalysed by sugar PTS system EIIA component: crr.
* Arbutin => Arbutin 6-phosphate. Protein N(pi)-phospho-L-histidine + Arbutin <=> Protein histidine + Arbutin 6-phosphate (R05132, EC 2.7.1.-). Catalysed by sugar PTS system EIIA component: crr.

Name of this pathway: Glycolysis / Gluconeogenesis - Shewanella rhizosphaerae
KEGG pathway srhs00010
Class: Metabolism > Carbohydrate metabolism

Glycolysis is the process of converting glucose into pyruvate and generating small amounts of ATP (energy) and NADH (reducing power). It is a central pathway that produces important precursor metabolites: six-carbon compounds of glucose-6P and fructose-6P and three-carbon compounds of glycerone-P, glyceraldehyde-3P, glycerate-3P, phosphoenolpyruvate, and pyruvate. Acetyl-CoA, another important precursor metabolite, is produced by oxidative decarboxylation of pyruvate. When the enzyme genes of this pathway are examined in completely sequenced genomes, the reaction steps of three-carbon compounds from glycerone-P to pyruvate form a conserved core module, which is found in almost all organisms and which sometimes contains operon structures in bacterial genomes. Gluconeogenesis is a synthesis pathway of glucose from noncarbohydrate precursors. It is essentially a reversal of glycolysis with minor variations of alternative paths.

Modules complete in this genome
* Glycolysis, core module involving three-carbon compounds (M00002)
* Gluconeogenesis, oxaloacetate => fructose-6P (M00003)
* Pyruvate oxidation, pyruvate => acetyl-CoA (M00307)
